# Nucleotide metabolism > pyrimidines > phosphotransfers > plastidial UMP kinase (PUMPKIN)

Organism: Punica granatum
Source: MapMan bin assignment (PLAZA 5.0)

Genes assigned to this bin (1):
- PGR119G1905

Identifier: 6.2.3.2
Parent bin: Nucleotide metabolism > pyrimidines > phosphotransfers
